Organism: Pipistrellus kuhlii. Proteins placed by automatic annotation (unreviewed entries).

Sub-pathway: thiamine diphosphate from thiamine
Step 1 of 1. Genes: mPipKuh1_017916 (A0A7J7WMH5)
  thiamine + UTP = thiamine diphosphate + UMP + H(+) [RHEA:79423]

Pathway: thiamine diphosphate biosynthesis (cofactor biosynthesis) in Pipistrellus kuhlii.
